L-isoleucine biosynthesis in Agromyces agglutinans

Class: Amino-acid biosynthesis. Proteins placed by automatic annotation (unreviewed entries).

Sub-pathway: 2-oxobutanoate from L-threonine
Step 1 of 1: threonine ammonia-lyase (EC 4.3.1.19). Genes: GE115_13710 (A0A6I2F7Y6)
  L-threonine = 2-oxobutanoate + NH4(+) [RHEA:22108]

Sub-pathway: L-isoleucine from 2-oxobutanoate
Step 1 of 4: acetolactate synthase (EC 2.2.1.6). Genes: ilvN (GE115_02940, A0A6I2F2T3), GE115_02945 (A0A6I2F9Z8)
  2 pyruvate + H(+) = (2S)-2-acetolactate + CO2 [RHEA:25249]
Step 2 of 4: ketol-acid reductoisomerase (NADP(+)) (EC 1.1.1.86); ketol-acid reductoisomerase [NAD(P)(+)] (EC 1.1.1.383). Genes: ilvC (GE115_02935, A0A6I2F3M9)
  (2R)-2,3-dihydroxy-3-methylbutanoate + NADP(+) = (2S)-2-acetolactate + NADPH + H(+) [RHEA:22068]
  (2R,3R)-2,3-dihydroxy-3-methylpentanoate + NADP(+) = (S)-2-ethyl-2-hydroxy-3-oxobutanoate + NADPH + H(+) [RHEA:13493]
Step 3 of 4: dihydroxy-acid dehydratase (EC 4.2.1.9). Genes: ilvD (GE115_02950, A0A6I2F374)
  (2R,3R)-2,3-dihydroxy-3-methylpentanoate = (S)-3-methyl-2-oxopentanoate + H2O [RHEA:27694]
  (2R)-2,3-dihydroxy-3-methylbutanoate = 3-methyl-2-oxobutanoate + H2O [RHEA:24809]
Step 4 of 4: branched-chain-amino-acid transaminase (EC 2.6.1.42). Genes: GE115_02885 (A0A6I2F3L9)
  L-valine + 2-oxoglutarate = 3-methyl-2-oxobutanoate + L-glutamate [RHEA:24813]
  L-isoleucine + 2-oxoglutarate = (S)-3-methyl-2-oxopentanoate + L-glutamate [RHEA:24801]
  L-leucine + 2-oxoglutarate = 4-methyl-2-oxopentanoate + L-glutamate [RHEA:18321]
